CTP biosynthesis via de novo pathway in Cohnella thailandensis

Class: Pyrimidine metabolism. Proteins placed by automatic annotation (unreviewed entries).

Sub-pathway: UDP from UMP (UMPK route)
Step 1 of 1: UMP kinase (EC 2.7.4.22). Genes: pyrH (H7B67_21625, A0A841SXU8)
  UMP + ATP = UDP + ADP [RHEA:24400]

Sub-pathway: CTP from UDP
Step 2 of 2: CTP synthase (glutamine hydrolyzing) (EC 6.3.4.2). Genes: H7B67_03160 (A0A841SPI7)
  UTP + L-glutamine + ATP + H2O = CTP + L-glutamate + ADP + phosphate + 2 H(+) [RHEA:26426]
Step 2 of 2: CTP synthase (glutamine hydrolyzing) (EC 6.3.4.2). Genes: pyrG (H7B67_02400, A0A841SSR7)
  UTP + L-glutamine + ATP + H2O = CTP + L-glutamate + ADP + phosphate + 2 H(+) [RHEA:26426]
  L-glutamine + H2O = L-glutamate + NH4(+) [RHEA:15889]
  UTP + NH4(+) + ATP = CTP + ADP + phosphate + 2 H(+) [RHEA:16597]
